Protein lipoylation

Organism: Xenopus tropicalis
Source: Reactome R-XTR-9857492; GO: protein lipoylation (GO:0009249)

Inferred computationally, by protein orthology, from the curated human pathway; names of forms and residue numbers follow that pathway's proteins.

Part of: Post-translational protein modification

Evidence (PubMed): 19570983, 32508887, 29339506, 36190515

Steps in order:

Step 1. LIPT1 transfers lipoyl group from lipoyl-GCSH to DBT/DLST
Inputs: DBT/DLST + Lipo-K107-GCSH
Outputs: Lipoylated DBT/DLST + GCSH
Takes place in: mitochondrial matrix
Enzyme or catalyst: LIPT1, obsolete N-acyltransferase activity (EC 2.3.1)
Where:
  DBT/DLST = any of DBT, DLST
  Lipo-K107-GCSH: with N6-lipoyl-L-lysine at 107
  Lipoylated DBT/DLST = any of Lipo-K110-DLST, Lipo-K105-DBT
  Lipo-K110-DLST: with N6-lipoyl-L-lysine at 110
  Lipo-K105-DBT: with N6-lipoyl-L-lysine at 105
Evidence (PubMed): 10103005, 24256811, 31042466, 24341803, 29987032
Next: step 3

Step 2. LIPT1 transfers lipoyl group from lipoyl-GCSH to DLAT
Inputs: DLAT + 2 Lipo-K107-GCSH
Outputs: Lipo-K259-DLAT + 2 GCSH
Takes place in: mitochondrial matrix
Enzyme or catalyst: LIPT1, obsolete N-acyltransferase activity (EC 2.3.1)
Where:
  Lipo-K259-DLAT: with N6-lipoyl-L-lysine at 259
Evidence (PubMed): 10103005, 24256811, 31042466, 24341803, 29987032
Next: step 3

Step 3. LIPT2 transfers octanoyl group to GCSH
Inputs: GCSH [mitochondrial matrix] + phospho-ndufab1 [mitochondrial inner membrane]
Outputs: octanoyl-K107-GCSH [mitochondrial matrix] + phospho-ndufab1 [mitochondrial inner membrane] + H+ [mitochondrial matrix]
Enzyme or catalyst: LIPT2 [mitochondrial matrix], lipoyl(octanoyl) transferase activity (EC 2.3.1.181)
Where:
  phospho-ndufab1: with O-phosphopantetheine-L-serine at 112
  octanoyl-K107-GCSH: with N6-octanoyl-L-lysine at 107
Evidence (PubMed): 21846720, 19570983, 19221180, 28757203, 29987032

Genes (7): dbt, dlat, dlst, gcsh, lipt1, lipt2, ndufab1